EMBL GEMs Paracoccus contaminans RKI 16 01929T LMG 29738T CCM 8701T CIP 111112T: Transport, Inner Membrane
Organism: Paracoccus contaminans RKI 16 01929T LMG 29738T CCM 8701T CIP 111112T
114 reactions and 77 genes.
The model file names no subsystems; reactions are grouped by the subsystem or pathway that their identifiers have in BiGG, VMH, KEGG or MetaCyc, so a group may be only a fragment of its pathway.

1. 2-Acyl-sn-glycero-3-phosphatidate (n-C14:0) transporter via facilitated diffusion (periplasm) (2AGPA140tipp)
   2-tetradecanoyl-sn-glycerol 3-phosphate [periplasm] -> 2-tetradecanoyl-sn-glycerol 3-phosphate [cytosol]

2. 2-Acyl-sn-glycero-3-phosphatidate (n-C16:0) transporter via facilitated diffusion (periplasm) (2AGPA160tipp)
   2-hexadecanoyl-sn-glycerol 3-phosphate [periplasm] -> 2-hexadecanoyl-sn-glycerol 3-phosphate [cytosol]

3. 2-Acyl-sn-glycero-3-phosphatidate (n-C16:1) transporter via facilitated diffusion (periplasm) (2AGPA161tipp)
   2-hexadec-9-enoyl-sn-glycerol 3-phosphate [periplasm] -> 2-hexadec-9-enoyl-sn-glycerol 3-phosphate [cytosol]

4. 2-Acyl-sn-glycero-3-phosphatidate (n-C18:1) transporter via facilitated diffusion (periplasm) (2AGPA181tipp)
   2-octadec-11-enoyl-sn-glycerol 3-phosphate [periplasm] -> 2-octadec-11-enoyl-sn-glycerol 3-phosphate [cytosol]

5. 2-Acyl-sn-glycero-3-phosphoethanolamine (n-C12:0) transporter via facilitated diffusion (periplasm) (2AGPE120tipp)
   2-Acyl-sn-glycero-3-phosphoethanolamine (n-C12:0) [periplasm] -> 2-Acyl-sn-glycero-3-phosphoethanolamine (n-C12:0) [cytosol]

6. 2-Acyl-sn-glycero-3-phosphoethanolamine (n-C14:0) transporter via facilitated diffusion (periplasm) (2AGPE140tipp)
   2-Acyl-sn-glycero-3-phosphoethanolamine (n-C14:0) [periplasm] -> 2-Acyl-sn-glycero-3-phosphoethanolamine (n-C14:0) [cytosol]

7. 2-Acyl-sn-glycero-3-phosphoethanolamine (n-C14:1) transporter via facilitated diffusion (periplasm) (2AGPE141tipp)
   2-Acyl-sn-glycero-3-phosphoethanolamine (n-C14:1) [periplasm] -> 2-Acyl-sn-glycero-3-phosphoethanolamine (n-C14:1) [cytosol]

8. 2-Acyl-sn-glycero-3-phosphoethanolamine (n-C16:0) transporter via facilitated diffusion (periplasm) (2AGPE160tipp)
   2-Acyl-sn-glycero-3-phosphoethanolamine (n-C16:0) [periplasm] -> 2-Acyl-sn-glycero-3-phosphoethanolamine (n-C16:0) [cytosol]

9. 2-Acyl-sn-glycero-3-phosphoethanolamine (n-C18:1) transporter via facilitated diffusion (periplasm) (2AGPE181tipp)
   2-Acyl-sn-glycero-3-phosphoethanolamine (n-C18:1) [periplasm] -> 2-Acyl-sn-glycero-3-phosphoethanolamine (n-C18:1) [cytosol]

10. 2DHGLCNkt tpp (2DHGLCNkt_tpp)
   H+ [periplasm] + 2-Dehydro-D-gluconate [periplasm] -> H+ [cytosol] + 2-Dehydro-D-gluconate [cytosol]

11. 3OXOADPt LPAREN pp RPAREN (3OXOADPt_pp)
   H+ [periplasm] + 3-Oxoadipate [periplasm] <-> H+ [cytosol] + 3-Oxoadipate [cytosol]
   Genes: WP_085377722.1

12. 4 hydroxyphenylacetate transport in via proton symport periplasm (4HOXPACt2pp)
   H+ [periplasm] + 4-Hydroxyphenylacetate [periplasm] -> H+ [cytosol] + 4-Hydroxyphenylacetate [cytosol]
   Genes: WP_085377123.1

13. Na+/Acetate symport (periplasm) (ACt4pp)
   Acetate [periplasm] + Sodium [periplasm] <-> Acetate [cytosol] + Sodium [cytosol]
   Genes: WP_085378360.1

14. Adenine transport via proton symport (reversible) (periplasm) (ADEt2rpp)
   Adenine [periplasm] + H+ [periplasm] <-> Adenine [cytosol] + H+ [cytosol]
   Genes: WP_085378961.1

15. 2-oxoglutarate reversible transport via symport (periplasm) (AKGt2rpp)
   2-Oxoglutarate [periplasm] + H+ [periplasm] <-> 2-Oxoglutarate [cytosol] + H+ [cytosol]
   Genes: WP_085377722.1

16. D-alanyl-D-alanine (DalaDala) transport via ABC system (periplasm) (ALAALAabcpp)
   ATP [cytosol] + H2O [cytosol] + D-Alanyl-D-alanine [periplasm] -> ADP [cytosol] + D-Alanyl-D-alanine [cytosol] + H+ [cytosol] + Phosphate [cytosol]
   Genes: (WP_085376554.1 and WP_085376555.1 and WP_085377009.1 and WP_085377119.1 and WP_085377334.1) or (WP_085376555.1 and WP_085377009.1 and WP_085377119.1 and WP_085377333.1 and WP_085377334.1) or (WP_085377332.1 and WP_085377333.1 and WP_085377334.1 and WP_085377335.1 and WP_085377336.1)

17. Arsenite transporter via sodium antiport (periplasm) (ASO3t4pp)
   Arsenite [cytosol] + Sodium [periplasm] -> Sodium [cytosol] + Arsenite [periplasm]
   Genes: WP_085378465.1

18. L-aspartate transport via ABC system (periplasm) (ASPabcpp), EC 3.6.3.21
   ATP [cytosol] + H2O [cytosol] + L-Aspartate [periplasm] -> ADP [cytosol] + L-Aspartate [cytosol] + H+ [cytosol] + Phosphate [cytosol]
   Genes: WP_085377015.1 and WP_085377016.1 and WP_085377017.1 and WP_085378739.1

19. Butanol transport via proton symport (periplasm) (BTOHt2rpp)
   H+ [periplasm] + Butanol [periplasm] <-> H+ [cytosol] + Butanol [cytosol]

20. Butyrate transport via proton symport, reversible (periplasm) (BUTt2rpp)
   Butyrate (n-C4:0) [periplasm] + H+ [periplasm] <-> Butyrate (n-C4:0) [cytosol] + H+ [cytosol]

21. Benzoate transport in via proton symport (periplasm) (BZt1pp)
   H+ [periplasm] + Benzoate [periplasm] -> H+ [cytosol] + Benzoate [cytosol]
   Genes: WP_085379017.1

22. L-Cysteinylglycine (Cys-Gly) transport via ABC system (periplasm) (CGLYabcpp)
   ATP [cytosol] + H2O [cytosol] + Cys-Gly [periplasm] -> ADP [cytosol] + Cys-Gly [cytosol] + H+ [cytosol] + Phosphate [cytosol]
   Genes: (WP_085376554.1 and WP_085376555.1 and WP_085377009.1 and WP_085377119.1 and WP_085377334.1) or (WP_085376555.1 and WP_085377009.1 and WP_085377119.1 and WP_085377333.1 and WP_085377334.1)

23. Choline transport via ABC system (periplasm) (CHLabcpp)
   ATP [cytosol] + H2O [cytosol] + Choline [periplasm] -> ADP [cytosol] + Choline [cytosol] + H+ [cytosol] + Phosphate [cytosol]
   Genes: WP_085376423.1 and WP_085376424.1 and WP_085376425.1 and WP_085378643.1

24. CO2 transporter via diffusion (periplasm) (CO2tpp)
   CO2 [periplasm] <-> CO2 [cytosol]
   Genes: none (spontaneous)

25. Chromate transport via ABC system (periplasm) (CRO4abcpp)
   ATP [cytosol] + H2O [cytosol] + Chromate [periplasm] -> ADP [cytosol] + H+ [cytosol] + Phosphate [cytosol] + Chromate [cytosol]
   Genes: WP_085376778.1 and WP_085376779.1 and WP_085376780.1 and WP_085376781.1

26. D-alanine transport in via proton symport (periplasm) (DALAt2pp)
   D-Alanine [periplasm] + H+ [periplasm] -> D-Alanine [cytosol] + H+ [cytosol]

27. 1-deoxy-d-xyluose transport (DXYLUDtpp)
   H+ [periplasm] + 1-deoxy-D-xylulose [periplasm] -> 1-deoxy-D-xylulose [cytosol] + H+ [cytosol]

28. Ethanol reversible transport via diffusion (periplasm) (ETOHtrpp)
   Ethanol [periplasm] <-> Ethanol [cytosol]
   Genes: none (spontaneous)

29. Iron (II) transport via ABC system (GTP) (periplasm) (FE2Gabcpp)
   GTP [cytosol] + H2O [cytosol] + Fe2+ [periplasm] -> Fe2+ [cytosol] + GDP [cytosol] + H+ [cytosol] + Phosphate [cytosol]
   Genes: WP_085378659.1

30. Iron (III) transport via ABC system (GTP) (periplasm) (FE3Gabcpp)
   GTP [cytosol] + H2O [cytosol] + Fe3+ [periplasm] -> Fe3+ [cytosol] + GDP [cytosol] + H+ [cytosol] + Phosphate [cytosol]
   Genes: WP_085378659.1

31. Enterochelin transport (secretion) (FEENTERtpp)
   Enterochelin [cytosol] + H+ [periplasm] -> H+ [cytosol] + Enterochelin [periplasm]

32. D-galacturonate transport via proton symport, reversible (periplasm) (GALURt2rpp)
   D-Galacturonate [periplasm] + H+ [periplasm] <-> D-Galacturonate [cytosol] + H+ [cytosol]
   Genes: WP_085376826.1 or WP_085377498.1

33. D-glucuronate transport via proton symport, reversible (periplasm) (GLCURt2rpp)
   D-Glucuronate [periplasm] + H+ [periplasm] <-> D-Glucuronate [cytosol] + H+ [cytosol]
   Genes: WP_085376826.1 or WP_085377498.1

34. L-glutamate transport via ABC system (periplasm) (GLUabcpp), EC 3.6.3.21
   ATP [cytosol] + H2O [cytosol] + L-Glutamate [periplasm] -> ADP [cytosol] + L-Glutamate [cytosol] + H+ [cytosol] + Phosphate [cytosol]
   Genes: WP_085377015.1 and WP_085377016.1 and WP_085377017.1 and WP_085378739.1

35. Glycine betaine transport via ABC system (periplasm) (GLYBabcpp)
   ATP [cytosol] + H2O [cytosol] + Glycine betaine [periplasm] -> ADP [cytosol] + Glycine betaine [cytosol] + H+ [cytosol] + Phosphate [cytosol]
   Genes: (WP_085378003.1 and WP_085378004.1 and WP_085378005.1) or (WP_085376423.1 and WP_085376424.1 and WP_085376425.1 and WP_085378643.1)

36. Glycerol-3-phosphate : phosphate antiporter (periplasm) (GLYC3Pt6pp)
   Phosphate [cytosol] + Glycerol 3-phosphate [periplasm] -> Glycerol 3-phosphate [cytosol] + Phosphate [periplasm]

37. Glycolate transport via proton symport, reversible (periplasm) (GLYCLTt2rpp)
   Glycolate [periplasm] + H+ [periplasm] <-> Glycolate [cytosol] + H+ [cytosol]

38. Glycolate transport via sodium symport (periplasm) (GLYCLTt4pp)
   Glycolate [periplasm] + Sodium [periplasm] -> Glycolate [cytosol] + Sodium [cytosol]
   Genes: WP_085378360.1

39. Glycerol transport via channel (periplasm) (GLYCtpp)
   Glycerol [cytosol] <-> Glycerol [periplasm]
   Genes: none (spontaneous)

40. Guanine transport via diffusion (periplasm) (GUAtpp)
   Guanine [periplasm] <-> Guanine [cytosol]

41. H2O transport via diffusion (periplasm) (H2Otpp)
   H2O [periplasm] <-> H2O [cytosol]
   Genes: none (spontaneous)

42. L-histidine transport via ABC system (periplasm) (HISabcpp), EC 3.6.3.21
   ATP [cytosol] + H2O [cytosol] + L-Histidine [periplasm] -> ADP [cytosol] + H+ [cytosol] + L-Histidine [cytosol] + Phosphate [cytosol]
   Genes: (WP_085376796.1 and WP_085378327.1) or (WP_085376473.1 and WP_085376475.1 and WP_085376476.1 and WP_085378219.1) or (WP_085377015.1 and WP_085377016.1 and WP_085377017.1 and WP_085378739.1) or (WP_085378380.1 and WP_085378381.1 and WP_085378382.1 and WP_085378383.1 and WP_085378385.1)

43. Hypoxanthine transport (periplasm) (HYXNtpp)
   Hypoxanthine [periplasm] <-> Hypoxanthine [cytosol]

44. L-isoleucine transport via ABC system (periplasm) (ILEabcpp)
   ATP [cytosol] + H2O [cytosol] + L-Isoleucine [periplasm] -> ADP [cytosol] + H+ [cytosol] + L-Isoleucine [cytosol] + Phosphate [cytosol]
   Genes: WP_085377015.1 and WP_085377016.1 and WP_085377017.1 and WP_085378739.1

45. KDO(2)-lipid IV A transport via ABC system (periplasm) (K2L4Aabcpp)
   ATP [cytosol] + H2O [cytosol] + KDO(2)-lipid IV(A) [cytosol] -> ADP [cytosol] + H+ [cytosol] + Phosphate [cytosol] + KDO(2)-lipid IV(A) [periplasm]
   Genes: WP_085376887.1 or WP_085377659.1

46. L-leucine transport via ABC system (periplasm) (LEUabcpp)
   ATP [cytosol] + H2O [cytosol] + L-Leucine [periplasm] -> ADP [cytosol] + H+ [cytosol] + L-Leucine [cytosol] + Phosphate [cytosol]
   Genes: (WP_085377015.1 and WP_085377016.1 and WP_085377017.1 and WP_085378739.1) or (WP_085378380.1 and WP_085378381.1 and WP_085378382.1 and WP_085378383.1 and WP_085378385.1)

47. Methanol reversible transport via diffusion (periplasm) (MEOHtrpp)
   Methanol [periplasm] <-> Methanol [cytosol]
   Genes: none (spontaneous)

48. L-methionine transport via ABC system (periplasm) (METabcpp)
   ATP [cytosol] + H2O [cytosol] + L-Methionine [periplasm] -> ADP [cytosol] + H+ [cytosol] + L-Methionine [cytosol] + Phosphate [cytosol]
   Genes: (WP_085377441.1 and WP_085377442.1) or (WP_085377441.1 and WP_085377442.1 and WP_085377443.1) or (WP_085377015.1 and WP_085377016.1 and WP_085377017.1 and WP_085378739.1)

49. Manganese (Mn+2) transport in via proton symport (periplasm) (MNt2pp)
   H+ [periplasm] + Mn2+ [periplasm] -> H+ [cytosol] + Mn2+ [cytosol]
   Genes: WP_085378590.1

50. Methanesulfonate transport via ABC system (periplasm) (MSO3abcpp)
   ATP [cytosol] + H2O [cytosol] + Methanesulfonate [periplasm] -> ADP [cytosol] + H+ [cytosol] + Methanesulfonate [cytosol] + Phosphate [cytosol]
   Genes: WP_085377090.1 and WP_085377395.1 and WP_085378782.1

51. Ornithine transport via ABC system (periplasm) (ORNabcpp), EC 3.6.3.21
   ATP [cytosol] + H2O [cytosol] + Ornithine [periplasm] -> ADP [cytosol] + H+ [cytosol] + Ornithine [cytosol] + Phosphate [cytosol]
   Genes: WP_085376473.1 and WP_085376474.1 and WP_085376475.1 and WP_085376476.1

52. Oxalate:Formate antiporter (periplasm) (OXFOt4pp)
   Formate [cytosol] + Oxalate [periplasm] <-> Oxalate [cytosol] + Formate [periplasm]

53. Phosphatidate transport via ABC system (n-C12:0, periplasm) (PA120abcpp)
   ATP [cytosol] + H2O [cytosol] + 1,2-didodecanoyl-sn-glycerol 3-phosphate [cytosol] -> ADP [cytosol] + H+ [cytosol] + Phosphate [cytosol] + 1,2-didodecanoyl-sn-glycerol 3-phosphate [periplasm]
   Genes: WP_085376887.1 or WP_085377659.1

54. Phosphatidate transport via ABC system (n-C14:0, periplasm) (PA140abcpp)
   ATP [cytosol] + H2O [cytosol] + 1,2-ditetradecanoyl-sn-glycerol 3-phosphate [cytosol] -> ADP [cytosol] + H+ [cytosol] + Phosphate [cytosol] + 1,2-ditetradecanoyl-sn-glycerol 3-phosphate [periplasm]
   Genes: WP_085376887.1 or WP_085377659.1

55. Phosphatidate transport via ABC system (n-C14:1, periplasm) (PA141abcpp)
   ATP [cytosol] + H2O [cytosol] + 1,2-ditetradec-7-enoyl-sn-glycerol 3-phosphate [cytosol] -> ADP [cytosol] + H+ [cytosol] + Phosphate [cytosol] + 1,2-ditetradec-7-enoyl-sn-glycerol 3-phosphate [periplasm]
   Genes: WP_085376887.1 or WP_085377659.1

56. Phosphatidate transport via ABC system (n-C16:0, periplasm) (PA160abcpp)
   ATP [cytosol] + H2O [cytosol] + 1,2-dihexadecanoyl-sn-glycerol 3-phosphate [cytosol] -> ADP [cytosol] + H+ [cytosol] + Phosphate [cytosol] + 1,2-dihexadecanoyl-sn-glycerol 3-phosphate [periplasm]
   Genes: WP_085376887.1 or WP_085377659.1

57. Phosphatidate transport via ABC system (n-C16:1, periplasm) (PA161abcpp)
   ATP [cytosol] + H2O [cytosol] + 1,2-dihexadec-9-enoyl-sn-glycerol 3-phosphate [cytosol] -> ADP [cytosol] + H+ [cytosol] + Phosphate [cytosol] + 1,2-dihexadec-9-enoyl-sn-glycerol 3-phosphate [periplasm]
   Genes: WP_085376887.1 or WP_085377659.1

58. Phosphatidate transport via ABC system (n-C18:0, periplasm) (PA180abcpp)
   ATP [cytosol] + H2O [cytosol] + 1,2-dioctadecanoyl-sn-glycerol 3-phosphate [cytosol] -> ADP [cytosol] + H+ [cytosol] + Phosphate [cytosol] + 1,2-dioctadecanoyl-sn-glycerol 3-phosphate [periplasm]
   Genes: WP_085376887.1 or WP_085377659.1

59. Phosphatidate transport via ABC system (n-C18:1, periplasm) (PA181abcpp)
   ATP [cytosol] + H2O [cytosol] + 1,2-dioctadec-11-enoyl-sn-glycerol 3-phosphate [cytosol] -> ADP [cytosol] + H+ [cytosol] + Phosphate [cytosol] + 1,2-dioctadec-11-enoyl-sn-glycerol 3-phosphate [periplasm]
   Genes: WP_085376887.1 or WP_085377659.1

60. Phenylacetic acid transport via sodium symport MSF (PACt3)
   Sodium [periplasm] + Phenylacetic acid [periplasm] <-> Sodium [cytosol] + Phenylacetic acid [cytosol]
   Genes: WP_085378360.1

61. Phosphatidylethanolamine transport via ABC system (n-C12:0, periplasm) (PE120abcpp)
   ATP [cytosol] + H2O [cytosol] + Phosphatidylethanolamine (didodecanoyl, n-C12:0) [cytosol] -> ADP [cytosol] + H+ [cytosol] + Phosphate [cytosol] + Phosphatidylethanolamine (didodecanoyl, n-C12:0) [periplasm]
   Genes: WP_085376843.1 or WP_085376887.1 or WP_085377659.1

62. Phosphatidylethanolamine transport via ABC system (n-C14:0, periplasm) (PE140abcpp)
   ATP [cytosol] + H2O [cytosol] + Phosphatidylethanolamine (ditetradecanoyl, n-C14:0) [cytosol] -> ADP [cytosol] + H+ [cytosol] + Phosphate [cytosol] + Phosphatidylethanolamine (ditetradecanoyl, n-C14:0) [periplasm]
   Genes: WP_085376887.1 or WP_085377659.1

63. Phosphatidylethanolamine transport via ABC system (n-C14:1, periplasm) (PE141abcpp)
   ATP [cytosol] + H2O [cytosol] + Phosphatidylethanolamine (ditetradec-7-enoyl, n-C14:1) [cytosol] -> ADP [cytosol] + H+ [cytosol] + Phosphate [cytosol] + Phosphatidylethanolamine (ditetradec-7-enoyl, n-C14:1) [periplasm]
   Genes: WP_085376887.1 or WP_085377659.1

64. Phosphatidylethanolamine transport via ABC system (n-C16:0, periplasm) (PE160abcpp)
   ATP [cytosol] + H2O [cytosol] + Phosphatidylethanolamine (dihexadecanoyl, n-C16:0) [cytosol] -> ADP [cytosol] + H+ [cytosol] + Phosphate [cytosol] + Phosphatidylethanolamine (dihexadecanoyl, n-C16:0) [periplasm]
   Genes: WP_085376843.1 or WP_085376887.1 or WP_085377659.1

65. Phosphatidylethanolamine transport via ABC system (n-C18:0, periplasm) (PE180abcpp)
   ATP [cytosol] + H2O [cytosol] + Phosphatidylethanolamine (dioctadecanoyl, n-C18:0) [cytosol] -> ADP [cytosol] + H+ [cytosol] + Phosphate [cytosol] + Phosphatidylethanolamine (dioctadecanoyl, n-C18:0) [periplasm]
   Genes: WP_085376843.1 or WP_085376887.1 or WP_085377659.1

66. Phosphatidylethanolamine transport via ABC system (n-C18:1, periplasm) (PE181abcpp)
   ATP [cytosol] + H2O [cytosol] + Phosphatidylethanolamine (dioctadec-11-enoyl, n-C18:1) [cytosol] -> ADP [cytosol] + H+ [cytosol] + Phosphate [cytosol] + Phosphatidylethanolamine (dioctadec-11-enoyl, n-C18:1) [periplasm]
   Genes: WP_085376843.1 or WP_085376887.1 or WP_085377659.1

67. Phosphatidylglycerol transport via ABC system (n-C12:0, periplasm) (PG120abcpp)
   ATP [cytosol] + H2O [cytosol] + Phosphatidylglycerol (didodecanoyl, n-C12:0) [cytosol] -> ADP [cytosol] + H+ [cytosol] + Phosphate [cytosol] + Phosphatidylglycerol (didodecanoyl, n-C12:0) [periplasm]
   Genes: WP_085376887.1 or WP_085377659.1

68. Phosphatidylglycerol transport via ABC system (n-C14:0, periplasm) (PG140abcpp)
   ATP [cytosol] + H2O [cytosol] + Phosphatidylglycerol (ditetradecanoyl, n-C14:0) [cytosol] -> ADP [cytosol] + H+ [cytosol] + Phosphate [cytosol] + Phosphatidylglycerol (ditetradecanoyl, n-C14:0) [periplasm]
   Genes: WP_085376887.1 or WP_085377659.1

69. Phosphatidylglycerol transport via ABC system (n-C14:1, periplasm) (PG141abcpp)
   ATP [cytosol] + H2O [cytosol] + Phosphatidylglycerol (ditetradec-7-enoyl, n-C14:1) [cytosol] -> ADP [cytosol] + H+ [cytosol] + Phosphate [cytosol] + Phosphatidylglycerol (ditetradec-7-enoyl, n-C14:1) [periplasm]
   Genes: WP_085376887.1 or WP_085377659.1

70. Phosphatidylglycerol transport via ABC system (n-C16:0, periplasm) (PG160abcpp)
   ATP [cytosol] + H2O [cytosol] + Phosphatidylglycerol (dihexadecanoyl, n-C16:0) [cytosol] -> ADP [cytosol] + H+ [cytosol] + Phosphate [cytosol] + Phosphatidylglycerol (dihexadecanoyl, n-C16:0) [periplasm]
   Genes: WP_085376887.1 or WP_085377659.1

71. Phosphatidylglycerol transport via ABC system (n-C16:1, periplasm) (PG161abcpp)
   ATP [cytosol] + H2O [cytosol] + Phosphatidylglycerol (dihexadec-9-enoyl, n-C16:1) [cytosol] -> ADP [cytosol] + H+ [cytosol] + Phosphate [cytosol] + Phosphatidylglycerol (dihexadec-9-enoyl, n-C16:1) [periplasm]
   Genes: WP_085376887.1 or WP_085377659.1

72. Phosphatidylglycerol transport via ABC system (n-C18:0, periplasm) (PG180abcpp)
   ATP [cytosol] + H2O [cytosol] + Phosphatidylglycerol (dioctadecanoyl, n-C18:0) [cytosol] -> ADP [cytosol] + H+ [cytosol] + Phosphate [cytosol] + Phosphatidylglycerol (dioctadecanoyl, n-C18:0) [periplasm]
   Genes: WP_085376887.1 or WP_085377659.1

73. Phosphatidylglycerol transport via ABC system (n-C18:1, periplasm) (PG181abcpp)
   ATP [cytosol] + H2O [cytosol] + Phosphatidylglycerol (dioctadec-11-enoyl, n-C18:1) [cytosol] -> ADP [cytosol] + H+ [cytosol] + Phosphate [cytosol] + Phosphatidylglycerol (dioctadec-11-enoyl, n-C18:1) [periplasm]
   Genes: WP_085376887.1 or WP_085377659.1

74. Phosphatidylglycerophosphate transport via ABC system (n-C12:0, periplasm) (PGP120abcpp)
   ATP [cytosol] + H2O [cytosol] + Phosphatidylglycerophosphate (didodecanoyl, n-C12:0) [cytosol] -> ADP [cytosol] + H+ [cytosol] + Phosphate [cytosol] + Phosphatidylglycerophosphate (didodecanoyl, n-C12:0) [periplasm]
   Genes: WP_085376843.1 or WP_085376887.1 or WP_085377659.1

75. Phosphatidylglycerophosphate transport via ABC system (n-C14:0, periplasm) (PGP140abcpp)
   ATP [cytosol] + H2O [cytosol] + Phosphatidylglycerophosphate (ditetradecanoyl, n-C14:0) [cytosol] -> ADP [cytosol] + H+ [cytosol] + Phosphate [cytosol] + Phosphatidylglycerophosphate (ditetradecanoyl, n-C14:0) [periplasm]
   Genes: WP_085376887.1 or WP_085377659.1

76. Phosphatidylglycerophosphate transport via ABC system (n-C14:1, periplasm) (PGP141abcpp)
   ATP [cytosol] + H2O [cytosol] + Phosphatidylglycerophosphate (ditetradec-7-enoyl, n-C14:1) [cytosol] -> ADP [cytosol] + H+ [cytosol] + Phosphate [cytosol] + Phosphatidylglycerophosphate (ditetradec-7-enoyl, n-C14:1) [periplasm]
   Genes: WP_085376887.1 or WP_085377659.1

77. Phosphatidylglycerophosphate transport via ABC system (n-C16:0, periplasm) (PGP160abcpp)
   ATP [cytosol] + H2O [cytosol] + Phosphatidylglycerophosphate (dihexadecanoyl, n-C16:0) [cytosol] -> ADP [cytosol] + H+ [cytosol] + Phosphate [cytosol] + Phosphatidylglycerophosphate (dihexadecanoyl, n-C16:0) [periplasm]
   Genes: WP_085376843.1 or WP_085376887.1 or WP_085377659.1

78. Phosphatidylglycerophosphate transport via ABC system (n-C16:1, periplasm) (PGP161abcpp)
   ATP [cytosol] + H2O [cytosol] + Phosphatidylglycerophosphate (dihexadec-9-enoyl, n-C16:1) [cytosol] -> ADP [cytosol] + H+ [cytosol] + Phosphate [cytosol] + Phosphatidylglycerophosphate (dihexadec-9-enoyl, n-C16:1) [periplasm]
   Genes: WP_085376843.1 or WP_085376887.1 or WP_085377659.1

79. Phosphatidylglycerophosphate transport via ABC system (n-C18:0, periplasm) (PGP180abcpp)
   ATP [cytosol] + H2O [cytosol] + Phosphatidylglycerophosphate (dioctadecanoyl, n-C18:0) [cytosol] -> ADP [cytosol] + H+ [cytosol] + Phosphate [cytosol] + Phosphatidylglycerophosphate (dioctadecanoyl, n-C18:0) [periplasm]
   Genes: WP_085376843.1 or WP_085376887.1 or WP_085377659.1

80. Phosphatidylglycerophosphate transport via ABC system (n-C18:1, periplasm) (PGP181abcpp)
   ATP [cytosol] + H2O [cytosol] + Phosphatidylglycerophosphate (dioctadec-11-enoyl, n-C18:1) [cytosol] -> ADP [cytosol] + H+ [cytosol] + Phosphate [cytosol] + Phosphatidylglycerophosphate (dioctadec-11-enoyl, n-C18:1) [periplasm]
   Genes: WP_085376843.1 or WP_085376887.1 or WP_085377659.1

81. Na+/Propionate symporter (periplasm) (PPAt4pp)
   Sodium [periplasm] + Propionate (n-C3:0) [periplasm] -> Sodium [cytosol] + Propionate (n-C3:0) [cytosol]

82. L-proline transport via ABC system (periplasm) (PROabcpp)
   ATP [cytosol] + H2O [cytosol] + L-Proline [periplasm] -> ADP [cytosol] + H+ [cytosol] + Phosphate [cytosol] + L-Proline [cytosol]
   Genes: (WP_085378003.1 and WP_085378004.1 and WP_085378005.1) or (WP_085377015.1 and WP_085377016.1 and WP_085377017.1 and WP_085378739.1) or (WP_085378380.1 and WP_085378381.1 and WP_085378382.1 and WP_085378383.1 and WP_085378385.1)

83. L-proline reversible transport via proton symport (periplasm) (PROt2rpp)
   H+ [periplasm] + L-Proline [periplasm] <-> H+ [cytosol] + L-Proline [cytosol]

84. L-Prolinylglycine (Pro-Gly) transport via ABC system (periplasm) (PROGLYabcpp)
   ATP [cytosol] + H2O [cytosol] + L-Prolinylglycine [periplasm] -> ADP [cytosol] + H+ [cytosol] + Phosphate [cytosol] + L-Prolinylglycine [cytosol]
   Genes: (WP_085376554.1 and WP_085376555.1 and WP_085377009.1 and WP_085377119.1 and WP_085377334.1) or (WP_085376555.1 and WP_085377009.1 and WP_085377119.1 and WP_085377333.1 and WP_085377334.1)

85. Putrescine transport via ABC system (periplasm) (PTRCabcpp), EC 3.6.3.31
   ATP [cytosol] + H2O [cytosol] + Putrescine [periplasm] -> ADP [cytosol] + H+ [cytosol] + Phosphate [cytosol] + Putrescine [cytosol]
   Genes: (WP_085376456.1 and WP_085376457.1 and WP_085376460.1 and WP_085376905.1) or (WP_085378092.1 and WP_085378093.1 and WP_085378311.1 and WP_085378984.1)

86. Pyruvate reversible transport via proton symport (periplasm) (PYRt2rpp)
   H+ [periplasm] + Pyruvate [periplasm] <-> H+ [cytosol] + Pyruvate [cytosol]

87. L-serine reversible transport via proton symport (periplasm) (SERt2rpp)
   H+ [periplasm] + L-Serine [periplasm] <-> H+ [cytosol] + L-Serine [cytosol]

88. Sulfite transport via ABC system (periplasm) (SO3abcpp)
   ATP [cytosol] + H2O [cytosol] + Sulfite [periplasm] -> ADP [cytosol] + H+ [cytosol] + Phosphate [cytosol] + Sulfite [cytosol]
   Genes: WP_085376778.1 and WP_085376779.1 and WP_085376780.1 and WP_085376781.1

89. Taurine transport via ABC system (periplasm) (TAURabcpp), EC 3.6.3.36
   ATP [cytosol] + H2O [cytosol] + Taurine [periplasm] -> ADP [cytosol] + H+ [cytosol] + Phosphate [cytosol] + Taurine [cytosol]
   Genes: WP_085377090.1 and WP_085377395.1 and WP_085378782.1

90. Toluene transport via diffusion (TOLtpp)
   Toluene [periplasm] <-> Toluene [cytosol]

91. UHBZ1t LPAREN pp RPAREN (UHBZ1t_pp)
   H+ [periplasm] + 4-Hydroxybenzoate [periplasm] <-> 4-Hydroxybenzoate [cytosol] + H+ [cytosol]

92. L-valine transport via ABC system (periplasm) (VALabcpp)
   ATP [cytosol] + H2O [cytosol] + L-Valine [periplasm] -> ADP [cytosol] + H+ [cytosol] + Phosphate [cytosol] + L-Valine [cytosol]
   Genes: WP_085377015.1 and WP_085377016.1 and WP_085377017.1 and WP_085378739.1

93. L-arabinose transport via proton symport (periplasm) (ARBt2rpp)
   L-Arabinose [periplasm] + H+ [periplasm] <-> L-Arabinose [cytosol] + H+ [cytosol]
   Genes: WP_085376826.1

94. L-arabinose transport via proton antiport (periplasm) (ARBt3ipp)
   L-Arabinose [cytosol] + H+ [periplasm] -> H+ [cytosol] + L-Arabinose [periplasm]
   Genes: WP_085378229.1

95. L-arginine transport via ABC system (periplasm) (ARGabcpp), EC 3.6.3.21
   ATP [cytosol] + H2O [cytosol] + L-Arginine [periplasm] -> ADP [cytosol] + L-Arginine [cytosol] + H+ [cytosol] + Phosphate [cytosol]
   Genes: (WP_085376796.1 and WP_085378327.1) or (WP_085376473.1 and WP_085376474.1 and WP_085376475.1 and WP_085376476.1) or (WP_085377015.1 and WP_085377016.1 and WP_085377017.1 and WP_085378739.1)

96. L-arginine transport out via proton antiport (cytoplasm to periplasm) (ARGt3pp)
   L-Arginine [cytosol] + H+ [periplasm] -> H+ [cytosol] + L-Arginine [periplasm]
   Genes: WP_085378002.1

97. Arsenate reversible transport via symport (periplasm) (ASO4rt2rpp)
   H+ [periplasm] + Arsenate [periplasm] <-> Arsenate [cytosol] + H+ [cytosol]

98. Arsenate transporter via sodium antiport (periplasm) (ASO4t4pp)
   Arsenate [cytosol] + Sodium [periplasm] -> Sodium [cytosol] + Arsenate [periplasm]
   Genes: WP_085378465.1

99. L-cysteine uptake via ABC system (periplasm) (CYSabcpp), EC 3.6.3.21
   ATP [cytosol] + H2O [cytosol] + L-Cysteine [periplasm] -> ADP [cytosol] + L-Cysteine [cytosol] + H+ [cytosol] + Phosphate [cytosol]
   Genes: WP_085376793.1 and WP_085378217.1 and WP_085378327.1

100. L-cysteine export via facilitated transport (CYStpp)
   L-Cysteine [cytosol] -> L-Cysteine [periplasm]
   Genes: WP_085377656.1 or WP_085378957.1

101. D-arabinose transport via proton symport (periplasm) (DARBt2rpp)
   H+ [periplasm] + D Arabinose [periplasm] -> H+ [cytosol] + D Arabinose [cytosol]
   Genes: WP_085376826.1

102. D-arabinose transport via proton antiport (periplasm) (DARBt3ipp)
   H+ [periplasm] + D Arabinose [cytosol] -> H+ [cytosol] + D Arabinose [periplasm]
   Genes: WP_085376785.1 or WP_085378229.1

103. Glutathione export via ABC system (cytoplasm to periplasm) (GTHRDabc2pp)
   ATP [cytosol] + Reduced glutathione [cytosol] + H2O [cytosol] -> ADP [cytosol] + H+ [cytosol] + Phosphate [cytosol] + Reduced glutathione [periplasm]

104. Reduced glutathione via ABC system (periplasm) (GTHRDabcpp)
   ATP [cytosol] + H2O [cytosol] + Reduced glutathione [periplasm] -> ADP [cytosol] + Reduced glutathione [cytosol] + H+ [cytosol] + Phosphate [cytosol]
   Genes: (WP_085376552.1 and WP_085376620.1 and WP_085376621.1 and WP_085377010.1) or (WP_085376552.1 and WP_085376620.1 and WP_085377010.1 and WP_085378736.1)

105. Lactose transport via proton aniport (periplasm) (LCTSt3ipp)
   Lactose [cytosol] + H+ [periplasm] -> H+ [cytosol] + Lactose [periplasm]
   Genes: WP_085378229.1

106. Lactose transport via proton symport (periplasm) (LCTStpp)
   H+ [periplasm] + Lactose [periplasm] <-> H+ [cytosol] + Lactose [cytosol]

107. L-lysine transport via ABC system (periplasm) (LYSabcpp), EC 3.6.3.21
   ATP [cytosol] + H2O [cytosol] + L-Lysine [periplasm] -> ADP [cytosol] + H+ [cytosol] + L-Lysine [cytosol] + Phosphate [cytosol]
   Genes: (WP_085376796.1 and WP_085378327.1) or (WP_085376473.1 and WP_085376474.1 and WP_085376475.1 and WP_085376476.1)

108. L-lysine transport out via proton antiport (cytoplasm to periplasm) (LYSt3pp)
   L-Lysine [cytosol] + H+ [periplasm] -> H+ [cytosol] + L-Lysine [periplasm]
   Genes: WP_085377338.1 or WP_085378002.1

109. Melibiose transport in via symport (periplasm) (MELIBt2pp)
   H+ [periplasm] + Melibiose [periplasm] -> H+ [cytosol] + Melibiose [cytosol]

110. Melibiose transport in via antiport (periplasm) (MELIBt3ipp)
   Melibiose [cytosol] + H+ [periplasm] -> H+ [cytosol] + Melibiose [periplasm]
   Genes: WP_085378229.1

111. Spermidine transport via ABC system (periplasm) (SPMDabcpp), EC 3.6.3.31
   ATP [cytosol] + H2O [cytosol] + Spermidine [periplasm] -> ADP [cytosol] + H+ [cytosol] + Phosphate [cytosol] + Spermidine [cytosol]
   Genes: (WP_085376456.1 and WP_085376457.1 and WP_085376460.1 and WP_085376905.1) or (WP_085378092.1 and WP_085378093.1 and WP_085378311.1 and WP_085378984.1)

112. Spermidine transport out via proton antiport (periplasm) (SPMDt3pp)
   Spermidine [cytosol] + H+ [periplasm] -> H+ [cytosol] + Spermidine [periplasm]

113. L-threonine efflux transport via proton antiport (periplasm) (THRt2pp)
   L-Threonine [cytosol] + H+ [periplasm] -> H+ [cytosol] + L-Threonine [periplasm]
   Genes: WP_085378669.1

114. L-threonine reversible transport via proton symport (periplasm) (THRt2rpp)
   H+ [periplasm] + L-Threonine [periplasm] <-> H+ [cytosol] + L-Threonine [cytosol]